Thiamine diphosphate biosynthesis in Marivibrio halodurans

Class: Cofactor biosynthesis. Proteins placed by automatic annotation (unreviewed entries).

Sub-pathway: 4-methyl-5-(2-phosphoethyl)-thiazole from 5-(2-hydroxyethyl)-4-methylthiazole
Step 1 of 1: hydroxyethylthiazole kinase (EC 2.7.1.50). Genes: thiM (KAJ83_14975, A0A8J7SA82)
  5-(2-hydroxyethyl)-4-methylthiazole + ATP = 4-methyl-5-(2-phosphooxyethyl)-thiazole + ADP + H(+) [RHEA:24212]

Sub-pathway: thiamine phosphate from 4-amino-2-methyl-5-diphosphomethylpyrimidine and 4-methyl-5-(2-phosphoethyl)-thiazole
Step 1 of 1: thiamine phosphate synthase (EC 2.5.1.3). Genes: thiE (KAJ83_14980, A0A8J7SK99)
  2-[(2R,5Z)-2-carboxy-4-methylthiazol-5(2H)-ylidene]ethyl phosphate + 4-amino-2-methyl-5-(diphosphooxymethyl)pyrimidine + 2 H(+) = thiamine phosphate + CO2 + diphosphate [RHEA:47844]
  4-methyl-5-(2-phosphooxyethyl)-thiazole + 4-amino-2-methyl-5-(diphosphooxymethyl)pyrimidine + H(+) = thiamine phosphate + diphosphate [RHEA:22328]
  2-(2-carboxy-4-methylthiazol-5-yl)ethyl phosphate + 4-amino-2-methyl-5-(diphosphooxymethyl)pyrimidine + 2 H(+) = thiamine phosphate + CO2 + diphosphate [RHEA:47848]

Sub-pathway: thiamine diphosphate from thiamine phosphate
Step 1 of 1: thiamine-phosphate kinase (EC 2.7.4.16). Genes: thiL (KAJ83_02155, A0A8J7RZ85)
  thiamine phosphate + ATP = thiamine diphosphate + ADP [RHEA:15913]

Not placed at a step:
Member: aminopyrimidine aminohydrolase (EC 3.5.99.2). Genes: tenA (KAJ83_15010, A0A8J7S418)
  4-amino-5-aminomethyl-2-methylpyrimidine + H2O = 4-amino-5-hydroxymethyl-2-methylpyrimidine + NH4(+) [RHEA:31799]
  thiamine + H2O = 5-(2-hydroxyethyl)-4-methylthiazole + 4-amino-5-hydroxymethyl-2-methylpyrimidine + H(+) [RHEA:17509]
Other members. Genes: thiD (KAJ83_14985, A0A8J7S7M8)
